Photosynthesis - Cylindrospermum stagnale
KEGG pathway csg00195
Organism: Cylindrospermum stagnale (Prokaryotes > Bacteria > Cyanobacteriota > Cylindrospermum)
The steps and any description are KEGG's general ones. This genome's genes are matched to them by orthology.
Class: Metabolism > Energy metabolism

Reactions
* Plastoquinol + Oxidized plastocyanin => Plastoquinone + Reduced plastocyanin. Plastoquinol + 2 Oxidized plastocyanin + 2 H+ <=> Plastoquinone + 2 Reduced plastocyanin + 4 H+ (R03817, EC 7.1.1.6). Catalysed by cytochrome b6-f complex iron-sulfur subunit: Cylst_3623, Cylst_5913.
* Plastoquinone + H2O => Plastoquinol + Oxygen. 2 H2O + 2 Plastoquinone + 4 hn <=> Oxygen + 2 Plastoquinol (R09503, EC 1.10.3.9). Catalysed by photosystem II P680 reaction center D1 protein: Cylst_4245, Cylst_4246, Cylst_5689, Cylst_6493; photosystem II P680 reaction center D2 protein: Cylst_0412, Cylst_4539.
* Reduced plastocyanin + Oxidized ferredoxin => Oxidized plastocyanin + Reduced ferredoxin. Reduced plastocyanin + Oxidized ferredoxin + hn <=> Oxidized plastocyanin + Reduced ferredoxin (R09542, EC 1.97.1.12). Catalysed by photosystem I P700 chlorophyll a apoprotein A1: Cylst_1749; photosystem I P700 chlorophyll a apoprotein A2: Cylst_1750; photosystem I iron-sulfur center: Cylst_4593.

Other genes on the map
* Cylst_2508: photosystem II chlorophyll-binding protein CP47 [K02704]
* Cylst_4538: photosystem II reaction center protein P6/CP43 [K02705]
* Cylst_4273: cytochrome b559, alpha subunit [K02707]
* Cylst_4272: cytochrome b559, beta subunit [K02708]
* Cylst_3873: Photosystem II 10 kDa phosphoprotein [K02709]
* Cylst_3922: Photosystem II reaction centre I protein (PSII 4) [K02710]
* Cylst_4270: PsbJ [K02711]
* Cylst_4077: Photosystem II 4 kDa reaction centre component [K02712]
* Cylst_4271: PsbL protein [K02713]
* Cylst_4075: photosystem II reaction center protein PsbM [K02714]
* Cylst_4263: Manganese-stabilising protein / photosystem II polypeptide [K02716]
* Cylst_5674: PsbP [K02717]
* Cylst_2509: Photosystem II reaction centre T protein [K02718]
* Cylst_1378: DNA uptake protein [K02719]
* Cylst_2937: cytochrome c-550 [K02720]
* Cylst_5584: Photosystem II reaction centre X protein (PsbX) [K02722]
* Cylst_4345: Photosystem II protein Y (PsbY) [K02723]
* Cylst_2667: photosystem II core protein PsbZ [K02724]
* Cylst_3747: photosystem II protein Psb27 [K08902]
* Cylst_4934: photosystem II reaction center protein Psb28 [K08903]
* Cylst_3102: PsaD [K02692]
* Cylst_4940: Photosystem I reaction centre subunit IV / PsaE [K02693]
* Cylst_4873: Photosystem I reaction centre subunit III [K02694]
* Cylst_4269: photosystem I reaction center subunit VIII [K02696]
* Cylst_4874: Photosystem I reaction centre subunit IX / PsaJ [K02697]
* Cylst_0690: photosystem I reaction center subunit PsaK [K02698]
* Cylst_2257: photosystem I reaction center subunit PsaK [K02698]
* Cylst_4821: photosystem I reaction center subunit PsaK [K02698]
* Cylst_4875: Photosystem I reaction centre subunit XI [K02699]
* Cylst_2159: photosystem I reaction center subunit XII [K02700]
* Cylst_1760: PsaX family [K02702]
* Cylst_5914: Apocytochrome F [K02634]
* Cylst_0825: cytochrome b subunit of the bc complex [K02635]
* Cylst_0824: cytochrome b6/f complex subunit IV [K02637]
* Cylst_3328: hypothetical protein [K02642]
* Cylst_1957: PetM family of cytochrome b6f complex subunit 7 [K02643]
* Cylst_3734: PetN [K03689]
* Cylst_2936: plastocyanin [K02638]
* Cylst_0625: ferredoxin, (2Fe-2S) [K02639]
* Cylst_0949: ferredoxin, (2Fe-2S) [K02639]
* Cylst_2341: ferredoxin, (2Fe-2S) [K02639]
* Cylst_2805: ferredoxin, (2Fe-2S) [K02639]
* Cylst_4446: ferredoxin, (2Fe-2S) [K02639]
* Cylst_5443: ferredoxin, (2Fe-2S) [K02639]
* Cylst_3489: sulfite reductase, alpha subunit (flavoprotein) [K02641; EC 1.18.1.2]
* Cylst_2347: cytochrome c, mono- and diheme variants family [K08906]
* Cylst_2640: cytochrome c, mono- and diheme variants family [K08906]
* Cylst_2935: cytochrome c, mono- and diheme variants family [K08906]
* Cylst_4495: ATP synthase, F1 epsilon subunit [K02114]
* Cylst_4496: ATP synthase F1 subcomplex beta subunit [K02112; EC 7.1.2.2, 7.2.2.1]
* Cylst_0527: ATP synthase F1 subcomplex gamma subunit [K02115]
* Cylst_0528: ATP synthase F1 subcomplex alpha subunit [K02111; EC 7.1.2.2, 7.2.2.1]
* Cylst_0529: ATP synthase F1 subcomplex delta subunit [K02113]
* Cylst_0530: F0F1-type ATP synthase, beta subunit [K02109]
* Cylst_0531: F0F1-type ATP synthase, beta subunit [K02109]
* Cylst_0532: ATP synthase F0 subcomplex

Modules complete in this genome
* F-type ATPase, prokaryotes and chloroplasts (M00157)
* Photosystem II (M00161)
* Photosystem I (M00163)
